Beta-alanine metabolism in Lactobacillus zeae DSM 20178 KCTC 3804
Subsystem of AGORA2 Lactobacillus zeae DSM 20178 KCTC 3804, a genome-scale metabolic model of Lactobacillus zeae DSM 20178 KCTC 3804, version 2.01. It holds 3 reactions and 1 gene.
Reactions are grouped by the subsystem they have in other AGORA2 strains.

1. Aminobutyraldehyde Dehydrogenase, EC 1.2.1.-, 1.2.1.19, 1.2.1.3
   4-Aminobutanal + Water + Nicotinamide adenine dinucleotide -> 4-Aminobutanoate + 2 proton + Nicotinamide adenine dinucleotide - reduced  (cytoplasm)
   Genes: FD51_RS10560
   Rhea 19108; KEGG R02549; MetaNetX MNXR95191

2. 4-Aminobutyraldehyde:nad[c]+ oxidoreductase, EC 1.2.1.3
   4-Aminobutanal + Water + Nicotinamide adenine dinucleotide phosphate <-> 4-Aminobutanoate + 2 proton + Nicotinamide adenine dinucleotide phosphate - reduced  (cytoplasm)
   Genes: FD51_RS10560
   MetaNetX MNXR14923

3. Beta-Aminopropion Aldehyde:NAD+ Oxidoreductase
   beta-Aminopropion aldehyde + Water + Nicotinamide adenine dinucleotide -> beta-alanine + 2 proton + Nicotinamide adenine dinucleotide - reduced  (cytoplasm)
   Genes: FD51_RS10560
   MetaNetX MNXR95891